L-isoleucine biosynthesis IV in Hapterophycus canaliculatus
Subsystem of phaeogem Hapterophycus canaliculatus MALE, a genome-scale metabolic model of Hapterophycus canaliculatus. It holds 3 reactions and 15 genes.

1. 2-aceto-2-hydroxy-butyrate synthase
   H+ + pyruvate + 2-oxobutanoate -> (S)-2-aceto-2-hydroxybutanoate + CO2  (cytosol)
   Genes: (H_canaliculatus_M_contigs28264_1_1) or (H_canaliculatus_M_contigs2_2_1) or (H_canaliculatus_M_contigs70886_1_1)

2. L-Isoleucine:2-oxoglutarate aminotransferase
   L-isoleucine + 2-oxoglutarate <-> L-glutamate + (3S)-3-methyl-2-oxopentanoate  (cytosol)
   Genes: (H_canaliculatus_M_contigs12427_1_1 and H_canaliculatus_M_contigs5220_1_1) or (H_canaliculatus_M_contigs4692_1_1) or (H_canaliculatus_M_contigs9848_1_1) or (H_canaliculatus_M_contigs8355_1_1) or (H_canaliculatus_M_contigs12427_1_1) or (H_canaliculatus_M_contigs5220_1_1) or (H_canaliculatus_M_contigs17229_1_1) or (H_canaliculatus_M_contigs12427_1_1 and H_canaliculatus_M_contigs5220_1_1 and H_canaliculatus_M_contigs17229_1_1) or (H_canaliculatus_M_contigs9848_1_1 and H_canaliculatus_M_contigs8355_1_1) or (H_canaliculatus_M_contigs60714_1_1)

3. 2,3-Dihydroxy-3-methylvalerate dehydratase
   (R)-2,3-dihydroxy-3-methylpentanoate -> (3S)-3-methyl-2-oxopentanoate + H2O  (cytosol)
   Genes: (H_canaliculatus_M_contigs27896_1_1 and H_canaliculatus_M_contigs8788_1_1) or (H_canaliculatus_M_contigs33871_1_1 and H_canaliculatus_M_contigs40745_1_1 and H_canaliculatus_M_contigs33871_2_1) or (H_canaliculatus_M_contigs40745_1_1) or (H_canaliculatus_M_contigs8788_1_1) or (H_canaliculatus_M_contigs27896_1_1)